Organism: Listeria welshimeri serovar 6b str. SLCC5334. Proteins placed by automatic annotation (unreviewed entries).

Sub-pathway: (S)-tetrahydrodipicolinate from L-aspartate
Step 1 of 4: aspartate kinase (EC 2.7.2.4). Genes: dapG (lwe1190, A0AHX6), lwe1453 (A0AIN9), lwe2323 (A0AL59)
  L-aspartate + ATP = 4-phospho-L-aspartate + ADP [RHEA:23776]
Step 2 of 4: aspartate-semialdehyde dehydrogenase (EC 1.2.1.11). Genes: asd (lwe1454, A0AIP0)
  L-aspartate 4-semialdehyde + phosphate + NADP(+) = 4-phospho-L-aspartate + NADPH + H(+) [RHEA:24284]

Sub-pathway: L-lysine from DL-2,6-diaminopimelate
Step 1 of 1: diaminopimelate decarboxylase (EC 4.1.1.20). Genes: lysA (lwe1978, A0AK64)
  meso-2,6-diaminopimelate + H(+) = L-lysine + CO2 [RHEA:15101]

Sub-pathway: LL-2,6-diaminopimelate from (S)-tetrahydrodipicolinate (succinylase route)
Step 3 of 3: succinyl-diaminopimelate desuccinylase (EC 3.5.1.18). Genes: lwe0235 (A0AF71)
  N-succinyl-(2S,6S)-2,6-diaminopimelate + H2O = (2S,6S)-2,6-diaminopimelate + succinate [RHEA:22608]

Pathway: L-lysine biosynthesis via DAP pathway (amino-acid biosynthesis) in Listeria welshimeri serovar 6b str. SLCC5334.
